# Glyoxylate and dicarboxylate metabolism - Candidatus Caldarchaeum subterraneum
KEGG pathway csu00630
Organism: Candidatus Caldarchaeum subterraneum (Prokaryotes > Archaea > Nitrososphaerota > Caldarchaeum)
The steps and any description are KEGG's general ones. This genome's genes are matched to them by orthology.
Class: Metabolism > Carbohydrate metabolism

Glyoxylate cycle (module M00012, complete in this genome)
1) Acetyl-CoA + Oxaloacetate <=> Citrate. Citrate + CoA <=> Acetyl-CoA + H2O + Oxaloacetate (R00351, EC 2.3.3.1, 2.3.3.5). Catalysed by citrate synthase: CSUB_C0888, CSUB_C1647.
2) Citrate <=> cis-Aconitate. Citrate <=> cis-Aconitate + H2O (R01325, EC 4.2.1.3). Catalysed by aconitate hydratase: CSUB_C0779.
3) cis-Aconitate <=> Isocitrate. Isocitrate <=> cis-Aconitate + H2O (R01900, EC 4.2.1.3). Catalysed by aconitate hydratase: CSUB_C0779.
4) Isocitrate => Glyoxylate. Isocitrate <=> Succinate + Glyoxylate (R00479, EC 4.1.3.1). Catalysed by isocitrate/methylisocitrate lyase: CSUB_C1142.
5) Acetyl-CoA + Glyoxylate <=> (S)-Malate. (S)-Malate + CoA <=> Acetyl-CoA + H2O + Glyoxylate (R00472, EC 2.3.3.9). Catalysed by malate synthase: CSUB_C1143.
6) (S)-Malate <=> Oxaloacetate. (S)-Malate + NAD+ <=> Oxaloacetate + NADH + H+ (R00342, EC 1.1.1.37). Catalysed by malate dehydrogenase: CSUB_C1043.

Further reactions
* Acetyl-CoA => Acetoacetyl-CoA. 2 Acetyl-CoA <=> CoA + Acetoacetyl-CoA (R00238, EC 2.3.1.9). Catalysed by acetyl-CoA C-acetyltransferase: CSUB_C0373, CSUB_C1353, CSUB_C1354, CSUB_C1470.
* Glycolate + Oxygen <=> Glyoxylate + Hydrogen peroxide (R00475, EC 1.1.3.15). Catalysed by glycolate dehydrogenase FAD-linked subunit: CSUB_C1080.
* Glycine => L-Serine. 5,10-Methylenetetrahydrofolate + Glycine + H2O <=> Tetrahydrofolate + L-Serine (R00945, EC 2.1.2.1). Catalysed by glycine hydroxymethyltransferase: CSUB_C1396, CSUB_C1628.
* Glycine => Ammonia. Glycine + Tetrahydrofolate + NAD+ <=> 5,10-Methylenetetrahydrofolate + Ammonia + CO2 + NADH + H+ (R01221, EC 1.4.1.27). Catalysed by glycine cleavage system P protein (glycine dehydrogenase) subunit 1: CSUB_C1426; glycine cleavage system P protein (glycine dehydrogenase) subunit 2: CSUB_C1427; dihydrolipoyl dehydrogenase: CSUB_C1589; glycine cleavage system T protein (aminomethyltransferase): CSUB_C1428; glycine cleavage system H protein: CSUB_C0839, CSUB_C1435.
* Formate <=> CO2. Formate + NAD+ <=> H+ + CO2 + NADH (R00519, EC 1.17.1.9). Catalysed by formate dehydrogenase major subunit: CSUB_C1196; formate dehydrogenase iron-sulfur subunit: CSUB_C1197.
* Glycolate => Glyoxylate. Glycolate + Acceptor <=> Glyoxylate + Reduced acceptor (R00476, EC 1.1.99.14). Catalysed by glycolate dehydrogenase FAD-linked subunit: CSUB_C1080.
* L-Glutamate => L-Glutamine. ATP + L-Glutamate + Ammonia <=> ADP + Orthophosphate + L-Glutamine (R00253, EC 6.3.1.2). Catalysed by glutamine synthetase: CSUB_C0113.
* D-Glycerate => 2-Phospho-D-glycerate. D-Glycerate + ATP <=> 2-Phospho-D-glycerate + ADP (R08572, EC 2.7.1.165). Catalysed by glycerate 2-kinase: CSUB_C0602.
* Acetate => Acetyl-CoA. ATP + Acetate + CoA <=> AMP + Diphosphate + Acetyl-CoA (R00235, EC 6.2.1.1). Catalysed by acetyl-CoA synthetase: CSUB_C1538.

Modules complete in this genome
* Glyoxylate cycle (M00012)
* Glycine cleavage system (M00621)
